NAD salvage pathway V (PNC V cycle)

Organism: Beta vulgaris subsp. vulgaris
Source: SugarbeetCyc enzyme list, placed on PMN pathways by enzyme name (computationally predicted pathway/genome database)

Steps:
1. nicotinamide + H2O => ammonium + nicotinate (EC 3.5.1.19; NICOTINAMID-RXN)
   enzyme: nicotinamidase, encoded by BV9_202870_YETX, BV4_081640_NREI, BV9_215140_CUZN, BV9_221460_ZWRP, BV5_112600_MKXC, BV6_133760_MFRU
   follows step 5
2. nicotinate + 5-phospho-α-D-ribose 1-diphosphate + ATP + H2O => β-nicotinate D-ribonucleotide + diphosphate + ADP + phosphate (EC 6.3.4.21; NICOTINATEPRIBOSYLTRANS-RXN)
   enzyme: nicotinate phosphoribosyltransferase, encoded by BV_008600_CXXQ
3. β-nicotinate D-ribonucleotide + ATP + H+ => nicotinate adenine dinucleotide + diphosphate (EC 2.7.7.18; NICONUCADENYLYLTRAN-RXN)
   enzyme: nicotinate-mononucleotide adenylyltransferase, encoded by BV1_003840_CDFT
4. ATP + nicotinate adenine dinucleotide + L-glutamine + H2O => H+ + L-glutamate + AMP + diphosphate + NAD+ (EC 6.3.5.1; NAD-SYNTH-GLN-RXN)
   enzyme: NAD+ synthetase, glutamine dependent, encoded by BV5_098510_DPCC
5. a [histone]-N6-acetyl-L-lysine + NAD+ + H2O => a [histone]-L-lysine + 2''-O-acetyl-ADP-ribose + nicotinamide (EC 2.3.1.286; RXN-15025)
   no enzyme is linked to this step in the database

Genes (9): BV9_202870_YETX, BV4_081640_NREI, BV9_215140_CUZN, BV9_221460_ZWRP, BV5_112600_MKXC, BV6_133760_MFRU, BV_008600_CXXQ, BV1_003840_CDFT, BV5_098510_DPCC

Identifier: PWY3O-4107
Synonyms: Preiss-Handler pathway
Pathway class: NAD Biosynthesis
Linked pathways: β-nicotinate D-ribonucleotide -> NAD de novo biosynthesis II (from tryptophan) -> nicotinate riboside salvage pathway I; nicotinamide -> nicotinamide riboside salvage pathway II; NAD+ -> NAD salvage pathway IV (from nicotinamide riboside)
Evidence in the reference record: computational
References: PMID 11884393

Summary (from the reference record of this pathway):
Nicotinamide adenine dinucleotide (NAD) is an essential cofactor for cellular redox reactions and energy metabolism. NAD also has been shown to be an important substrate in a variety of biological processes, including transcriptional regulation, DNA repair, calcium-dependent signaling pathways, calorie-restriction-mediated life-span extension and age-associated diseases [PMID 12736687, 12648681]. NAD appears to affect these processes by regulating the Sir2p family of NAD-dependent deacetylases (Sirtuins) [PMID 12648681]. 

There are a number of pathways for NAD biosynthesis. In yeast and most other organisms, the two major pathways are de novo synthesis of NAD (the de novo pathway) and regeneration of NAD from its nicotinamide degradation products (the NAD salvage pathway) [PMID 12972620, 12648681]. NAD is synthesized de novo from tryptophan via kynurenine [PMID 12972620]. In this pathway tryptophan is converted to nicotinic acid mononucleotide (NAMN) in 6 enzymatic steps (catalyzed by Bna1-2p, and Bna4-7p) and one non-enzymatic step [PMID 12972620]. At NAMN the de novo pathway converges with the NAD salvage pathway and the last two steps to NAD are shared [PMID 12972620, 12648681]. In the yeast NAD salvage pathway, the vitamin precursors nicotinamide and nicotinic acid are converted to NAMN, the point of convergence with the de novo pathway [PMID 12648681]. The steps from nicotinic acid to NAD were elucidated by Preiss and Handler and are sometimes referred to as the Preiss-Handler pathway [PMID 13416279, 13563526]. Yeast can also import extracellular nicotinic acid into the cell by the permease Tna1p and then convert it into NAD via the Preiss-Handler pathway [PMID 12648681].

There are four additional pathways for synthesizing NAD in yeast: two salvage pathways from the vitamin precursor nicotinamide riboside (NR) and two salvage pathways from nicotinic acid riboside (NaR) [PMID 15137942, 17482543, 17914902]. Three of these salvage pathways converge first with the NAD salvage pathway and then with the de novo pathway, while the fourth, the NR salvage pathway I, is independent of both of these pathways. In the NR salvage pathway I, NR is phosphorylated to nicotinamide mononucleotide by the kinase Nrk1p, and then adenylated to NAD by Nma1p or Nma2p [PMID 15137942]. Bacteria such as Haemophilus influenza that lack the enzymes of the de novo and Preiss-Handler pathway can synthesize NAD from NR and nicotinamide mononucleotide as well [PMID 15137942]. Humans also appear to have this NR salvage pathway [PMID 15137942]. Yeast have a second NR salvage pathway (NR salvage pathway II) that is independent of Nrk1p; in NR salvage pathway II NR is split into a ribosyl product and nicotinamide, which is subsequently converted to NAD via enzymes of the NAD salvage pathway and de novo pathway [PMID 17482543]. The initial steps in the two NaR salvage pathways are similar to those of the NR salvage pathways and are catalyzed by the same enzymes; Nrk1p catalyzes the first step in the NR and NaR salvage pathways I and Urh1p and Pnp1p catalyze the first steps of the NR and NaR salvage pathways II [PMID 17914902].
